Organism: Oceanisphaera profunda. Proteins placed by automatic annotation (unreviewed entries).

Sub-pathway: iminoaspartate from L-aspartate (oxidase route)
Step 1 of 1: L-aspartate oxidase (EC 1.4.3.16). Genes: CBP31_10145 (A0A1Y0D5X6)
  L-aspartate + O2 = iminosuccinate + H2O2 [RHEA:25876]

Sub-pathway: nicotinate D-ribonucleotide from nicotinate
Step 1 of 1: nicotinate phosphoribosyltransferase (EC 6.3.4.21). Genes: pncB (CBP31_04270, A0A1Y0D362)
  5-phospho-alpha-D-ribose 1-diphosphate + nicotinate + ATP + H2O = nicotinate beta-D-ribonucleotide + ADP + phosphate + diphosphate [RHEA:36163]

Sub-pathway: quinolinate from iminoaspartate
Step 1 of 1: quinolinate synthase (EC 2.5.1.72). Genes: nadA (CBP31_02795, A0A1Y0D2E0)
  iminosuccinate + dihydroxyacetone phosphate = quinolinate + phosphate + 2 H2O + H(+) [RHEA:25888]

Sub-pathway: nicotinate D-ribonucleotide from quinolinate
Step 1 of 1: nicotinate-nucleotide diphosphorylase (carboxylating) (EC 2.4.2.19). Genes: CBP31_04805 (A0A1Y0D9H9)
  nicotinate beta-D-ribonucleotide + CO2 + diphosphate = quinolinate + 5-phospho-alpha-D-ribose 1-diphosphate + 2 H(+) [RHEA:12733]

Sub-pathway: deamido-NAD(+) from nicotinate D-ribonucleotide
Step 1 of 1: nicotinate-nucleotide adenylyltransferase (EC 2.7.7.18). Genes: nadD (CBP31_12155, A0A1Y0D6U4)
  nicotinate beta-D-ribonucleotide + ATP + H(+) = deamido-NAD(+) + diphosphate [RHEA:22860]

Sub-pathway: NAD(+) from deamido-NAD(+) (L-Gln route)
Step 1 of 1: NAD(+) synthase (glutamine-hydrolyzing) (EC 6.3.5.1). Genes: nadE (CBP31_10370, A0A1Y0D612)
  deamido-NAD(+) + L-glutamine + ATP + H2O = L-glutamate + AMP + diphosphate + NAD(+) + H(+) [RHEA:24384]

Pathway: NAD(+) biosynthesis (cofactor biosynthesis) in Oceanisphaera profunda.
